Phosphatidylcholine biosynthesis in Gouania willdenowi

Class: Phospholipid metabolism. Proteins placed by automatic annotation (unreviewed entries).

Sub-pathway: phosphatidylcholine from phosphocholine
Step 1 of 2: choline-phosphate cytidylyltransferase (EC 2.7.7.15). Genes: LOC114475640 (A0A8C5EA43), pcyt1b (A0A8C5ETS9)
  phosphocholine + CTP + H(+) = CDP-choline + diphosphate [RHEA:18997]

Not placed at a step:
Member: phosphatidylethanolamine N-methyltransferase (EC 2.1.1.17); phosphatidyl-N-methylethanolamine N-methyltransferase (EC 2.1.1.71). Genes: pemt (A0A8C5NBP7)
  a 1,2-diacyl-sn-glycero-3-phosphoethanolamine + S-adenosyl-L-methionine = a 1,2-diacyl-sn-glycero-3-phospho-N-methylethanolamine + S-adenosyl-L-homocysteine + H(+) [RHEA:11164]
  a 1,2-diacyl-sn-glycero-3-phospho-N-methylethanolamine + S-adenosyl-L-methionine = a 1,2-diacyl-sn-glycero-3-phospho-N,N-dimethylethanolamine + S-adenosyl-L-homocysteine + H(+) [RHEA:32735]
  a 1,2-diacyl-sn-glycero-3-phospho-N,N-dimethylethanolamine + S-adenosyl-L-methionine = a 1,2-diacyl-sn-glycero-3-phosphocholine + S-adenosyl-L-homocysteine + H(+) [RHEA:32739]
  1,2-di-(9Z-octadecenoyl)-sn-glycero-3-phospho-N,N-dimethylethanolamine + S-adenosyl-L-methionine = 1,2-di-(9Z-octadecenoyl)-sn-glycero-3-phosphocholine + S-adenosyl-L-homocysteine + H(+) [RHEA:70623]
  1,2-di-(9Z,12Z,15Z-octadecatrienoyl)-sn-glycero-3-phospho-N-methylethanolamine + S-adenosyl-L-methionine = 1,2-di-(9Z,12Z,15Z-octadecatrienoyl)-sn-glycero-3-phospho-N,N-dimethylethanolamine + S-adenosyl-L-homocysteine + H(+) [RHEA:70755]
  1-hexadecanoyl-2-(4Z,7Z,10Z,13Z,16Z,19Z-docosahexaenoyl)-sn-glycero-3-phospho-N,N-dimethylethanolamine + S-adenosyl-L-methionine = 1-hexadecanoyl-2-(4Z,7Z,10Z,13Z,16Z,19Z-docosahexaenoyl)-sn-glycero-3-phosphocholine + S-adenosyl-L-homocysteine + H(+) [RHEA:70771]
  1,2-di-(9Z,12Z,15Z-octadecatrienoyl)-sn-glycero-3-phosphoethanolamine + S-adenosyl-L-methionine = 1,2-di-(9Z,12Z,15Z-octadecatrienoyl)-sn-glycero-3-phospho-N-methylethanolamine + S-adenosyl-L-homocysteine + H(+) [RHEA:70751]
  1,2-di-(9Z,12Z-octadecadienoyl)-sn-glycero-3-phospho-N-methylethanolamine + S-adenosyl-L-methionine = 1,2-di-(9Z,12Z-octadecadienoyl)-sn-glycero-3-phospho-N,N-dimethylethanolamine + S-adenosyl-L-homocysteine + H(+) [RHEA:70743]
  1,2-di-(9Z,12Z,15Z-octadecatrienoyl)-sn-glycero-3-phospho-N,N-dimethylethanolamine + S-adenosyl-L-methionine = 1,2-di-(9Z,12Z,15Z-octadecatrienoyl)-sn-glycero-3-phosphocholine + S-adenosyl-L-homocysteine + H(+) [RHEA:70759]
  1-hexadecanoyl-2-(4Z,7Z,10Z,13Z,16Z,19Z-docosahexaenoyl)-sn-glycero-3-phosphoethanolamine + S-adenosyl-L-methionine = 1-hexadecanoyl-2-(4Z,7Z,10Z,13Z,16Z,19Z-docosahexaenoyl)-sn-glycero-3-phospho-N-methylethanolamine + S-adenosyl-L-homocysteine + H(+) [RHEA:70763]
  1-hexadecanoyl-2-(4Z,7Z,10Z,13Z,16Z,19Z-docosahexaenoyl)-sn-glycero-3-phospho-N-methylethanolamine + S-adenosyl-L-methionine = 1-hexadecanoyl-2-(4Z,7Z,10Z,13Z,16Z,19Z-docosahexaenoyl)-sn-glycero-3-phospho-N,N-dimethylethanolamine + S-adenosyl-L-homocysteine + H(+) [RHEA:70767]
  1,2-di-(9Z,12Z-octadecadienoyl)-sn-glycero-3-phosphoethanolamine + S-adenosyl-L-methionine = 1,2-di-(9Z,12Z-octadecadienoyl)-sn-glycero-3-phospho-N-methylethanolamine + S-adenosyl-L-homocysteine + H(+) [RHEA:70739]
  1,2-di-(9Z,12Z-octadecadienoyl)-sn-glycero-3-phospho-N,N-dimethylethanolamine + S-adenosyl-L-methionine = 1,2-di-(9Z,12Z-octadecadienoyl)-sn-glycero-3-phosphocholine + S-adenosyl-L-homocysteine + H(+) [RHEA:70747]
  1,2-di-(9Z-octadecenoyl)-sn-glycero-3-phospho-N-methylethanolamine + S-adenosyl-L-methionine = 1,2-di-(9Z-octadecenoyl)-sn-glycero-3-phospho-N,N-dimethylethanolamine + S-adenosyl-L-homocysteine + H(+) [RHEA:46112]
  1,2-di-(9Z-octadecenoyl)-sn-glycero-3-phosphoethanolamine + S-adenosyl-L-methionine = 1,2-di-(9Z-octadecenoyl)-sn-glycero-3-phospho-N-methylethanolamine + S-adenosyl-L-homocysteine + H(+) [RHEA:70619]
